Pathway: Toluene degradation - Acidianus sp. HS-5
KEGG pathway acih00623
Organism: Acidianus sp. HS-5 (Prokaryotes > Archaea > Thermoproteota > Acidianus)
Derived from the reference map by orthology, which does not show that the pathway is active here.
Class: Metabolism > Xenobiotics biodegradation and metabolism

Reactions
* 3-Chloro-2-methyldienelactone => 3-Chloro-2-methylmaleylacetate. 3-Chloro-2-methyldienelactone + H2O <=> 3-Chloro-2-methylmaleylacetate (R09220, EC 3.1.1.45). Catalysed by carboxymethylenebutenolidase: HS5_11690.
* 2-Chloro-5-methyl-cis-dienelactone => 2-Chloro-5-methylmaleylacetate. 2-Chloro-5-methyl-cis-dienelactone + H2O <=> 2-Chloro-5-methylmaleylacetate (R09222, EC 3.1.1.45). Catalysed by carboxymethylenebutenolidase: HS5_11690.
